Organism: Avicennia marina
Source: MapMan bin assignment (PLAZA 5.0)

Galacturonokinase (1):
MSTRG.19391

MapMan bin: Carbohydrate metabolism > nucleotide sugar biosynthesis > UDP-D-galacturonic acid biosynthesis > salvage biosynthesis
Identifier: 3.13.4.2
Parent bin: Carbohydrate metabolism > nucleotide sugar biosynthesis > UDP-D-galacturonic acid biosynthesis
Child terms with annotated genes: Carbohydrate metabolism > nucleotide sugar biosynthesis > UDP-D-galacturonic acid biosynthesis > salvage biosynthesis > galacturonokinase (1)
